Organism: Arabis alpina
Source: PlantRegMap
Method: promoter motif matches that lie in conserved elements or pass the FunTFBS conservation filter

Targets with a functional binding site (FunTFBS) (3):
AALP_AA6G305800, AALP_AA4G167000, AALP_AA2G191600

Targets with a motif in a conserved element (33):
AALP_AA7G218400, AALP_AA5G124000, AALP_AA6G357500, AALP_AA6G238000, AALP_AA1G146700, AALP_AA2G168800, AALP_AA5G252200, AALP_AA5G059300, AALP_AA4G078100, AALP_AA5G138500, AALP_AA1G155700, AALP_AA5G244300, AALP_AA2G026900, AALP_AA1G153100, AALP_AA1G153000, AALP_AA6G226500, AALP_AA8G345700, AALP_AA3G165900, AALP_AA5G264100, AALP_AA6G198700, AALP_AA8G366300, AALP_AA3G283800, AALP_AA4G047200, AALP_AA1G299000, AALP_AA3G051100,
AALP_AA1G119600, AALP_AA1G109000, AALP_AA1G135400, AALP_AA5G124200, AALP_AA7G240600, AALP_AA1G342000, AALP_AA3G207500, AALP_AA4G118200

Regulon: SPL8 targets
Transcription factor gene: AALP_AA1G013600
